LPS core biosynthesis in Anditalea andensis

Class: Bacterial outer membrane biogenesis. Proteins placed by automatic annotation (unreviewed entries).

Member: lipid IVA 3-deoxy-D-manno-octulosonic acid transferase (EC 2.4.99.12). Genes: EL17_10705 (A0A074KXN1)
  lipid IVA (E. coli) + CMP-3-deoxy-beta-D-manno-octulosonate = alpha-Kdo-(2->6)-lipid IVA (E. coli) + CMP + H(+) [RHEA:28066]
